D-Amino acid metabolism - Maioricimonas rarisocia
KEGG pathway mri00470
Organism: Maioricimonas rarisocia (Prokaryotes > Bacteria > Planctomycetota > Maioricimonas)
The steps and any description are KEGG's general ones. This genome's genes are matched to them by orthology.
Class: Metabolism > Metabolism of other amino acids

[Hydroxyproline degradation, trans-4-hydroxy-L-proline => 2-oxoglutarate (module M00948, partly present)]
Step 1: Hydroxyproline <=> cis-4-Hydroxy-D-proline (R03296, EC 5.1.1.8). Catalysed by 4-hydroxyproline epimerase: Mal4_39040.
Step 2: cis-4-Hydroxy-D-proline => 1-Pyrroline-4-hydroxy-2-carboxylate. Reaction R11428. No gene is listed for this step.
Step 3: 1-Pyrroline-4-hydroxy-2-carboxylate => 2,5-Dioxopentanoate. 1-Pyrroline-4-hydroxy-2-carboxylate + H2O <=> 2,5-Dioxopentanoate + Ammonia (R02280, EC 3.5.4.22). Catalysed by 1-pyrroline-4-hydroxy-2-carboxylate deaminase: dapA_4 (Mal4_39030).
Step 4: 2,5-Dioxopentanoate => 2-Oxoglutarate. 2,5-Dioxopentanoate + NADP+ + H2O <=> 2-Oxoglutarate + NADPH + H+ (R00264, EC 1.2.1.26). Catalysed by 2,5-dioxopentanoate dehydrogenase: aldH (Mal4_21550).

[Further reactions]
* D-Ornithine <=> 5-Amino-2-oxopentanoic acid. D-Ornithine + 2-Oxo acid <=> 5-Amino-2-oxopentanoic acid + D-Amino acid (R02459, EC 2.6.1.21). Catalysed by D-alanine transaminase: dat (Mal4_12100).
* D-Arginine <=> 5-Guanidino-2-oxopentanoate. D-Arginine + 2-Oxo acid <=> 5-Guanidino-2-oxopentanoate + D-Amino acid (R02924, EC 2.6.1.21). Catalysed by D-alanine transaminase: dat.
* D-Alanine <=> Pyruvate. D-Alanine + 2-Oxoglutarate <=> Pyruvate + D-Glutamate (R01148, EC 2.6.1.21). Catalysed by D-alanine transaminase: dat.
* D-Alanine => D-Alanyl-D-alanine. ATP + 2 D-Alanine <=> ADP + Orthophosphate + D-Alanyl-D-alanine (R01150, EC 6.3.2.4). Catalysed by D-alanine-D-alanine ligase: ddl (Mal4_25160).
* D-Alanine <=> Pyruvate. D-Amino acid + Pyruvate <=> 2-Oxo acid + D-Alanine (R01344, EC 2.6.1.21). Catalysed by D-alanine transaminase: dat.
* D-Glutamine => D-Glutamate. D-Glutamine + H2O <=> D-Glutamate + Ammonia (R01579, EC 3.5.1.2). Catalysed by phosphoribosylformylglycinamidine synthase subunit PurQ / glutaminase: purQ (Mal4_49930).
* D-Glutamate => UDP-N-acetylmuramoyl-L-alanyl-D-glutamate. ATP + UDP-N-acetylmuramoyl-L-alanine + D-Glutamate <=> ADP + Orthophosphate + UDP-N-acetylmuramoyl-L-alanyl-D-glutamate (R02783, EC 6.3.2.9). Catalysed by UDP-N-acetylmuramoylalanine--D-glutamate ligase: murD (Mal4_31640).
* N-Acetyl-D-glutamate <=> N-Acetyl-L-glutamate (R13097, EC 5.1.1.25). Catalysed by L-Ala-D/L-Glu epimerase / N-acetyl-D-glutamate racemase: ykfB_1 (Mal4_09190), ykfB_2 (Mal4_17540).
* D-Phenylalanine => Phenylpyruvate. D-Phenylalanine + H2O + Quinone <=> Phenylpyruvate + Ammonia + Hydroquinone (R01374, EC 1.4.5.1). Catalysed by D-amino-acid dehydrogenase: dadA_1 (Mal4_39050).
* D-Phenylalanine <=> Phenylpyruvate. D-Phenylalanine + 2-Oxoglutarate <=> Phenylpyruvate + D-Glutamate (R01582, EC 2.6.1.21). Catalysed by D-alanine transaminase: dat.
* LL-2,6-Diaminoheptanedioate <=> meso-2,6-Diaminoheptanedioate (R02735, EC 5.1.1.7). Catalysed by diaminopimelate epimerase: dapF (Mal4_50330).
* meso-2,6-Diaminoheptanedioate => L-Lysine. meso-2,6-Diaminoheptanedioate <=> L-Lysine + CO2 (R00451, EC 4.1.1.20). Catalysed by diaminopimelate decarboxylase: lysA (Mal4_31000).
* D-Lysine => 6-Amino-2-oxohexanoate. D-Lysine + 2-Oxo acid <=> 6-Amino-2-oxohexanoate + D-Amino acid (R02851, EC 2.6.1.21). Catalysed by D-alanine transaminase: dat.
